Pathway: Phenylalanine metabolism - Methylocapsa polymorpha
KEGG pathway mpol00360
Organism: Methylocapsa polymorpha (Prokaryotes > Bacteria > Alphaproteobacteria > Methylocapsa)
The steps and any description are KEGG's general ones. This genome's genes are matched to them by orthology.
Class: Metabolism > Amino acid metabolism

Reactions
* (3S)-3-Hydroxyadipyl-CoA => 3-Oxoadipyl-CoA. (3S)-3-Hydroxyadipyl-CoA + NAD+ <=> 3-Oxoadipyl-CoA + NADH + H+ (R06941, EC 1.1.1.157). Catalysed by 3-hydroxybutyryl-CoA dehydrogenase: RZS28_14885.
* Phenylpyruvate <=> L-Phenylalanine. L-Phenylalanine + 2-Oxoglutarate <=> Phenylpyruvate + L-Glutamate (R00694, EC 2.6.1.1, 2.6.1.9). Catalysed by aspartate aminotransferase: RZS28_04335; histidinol-phosphate aminotransferase: RZS28_13545.
* Phenylpyruvate => 2-Hydroxyphenylacetate. Phenylpyruvate + Oxygen <=> 2-Hydroxyphenylacetate + CO2 (R01372, EC 1.13.11.27). Catalysed by 4-hydroxyphenylpyruvate dioxygenase: hppD (RZS28_03650).
* D-Phenylalanine <=> Phenylpyruvate. D-Phenylalanine + 2-Oxoglutarate <=> Phenylpyruvate + D-Glutamate (R01582, EC 2.6.1.21). Catalysed by D-alanine transaminase: RZS28_16695.
* Phenethylamine <=> Phenylacetaldehyde. Phenethylamine + Oxygen + H2O <=> Phenylacetaldehyde + Ammonia + Hydrogen peroxide (R02613, EC 1.4.3.4). Catalysed by monoamine oxidase: RZS28_01065.
* L-Phenylalanine => L-Tyrosine. Tetrahydrobiopterin + L-Phenylalanine + Oxygen <=> Dihydrobiopterin + L-Tyrosine + H2O (R01795, EC 1.14.16.1). Catalysed by phenylalanine-4-hydroxylase: phhA (RZS28_03655).
